Clusters of the STRING functional association network
Organism: Xylanibacter ruminicola 23
Each line gives the genes, then the name.

PRU_RS00100, PRU_RS03195, PRU_RS03695, PRU_RS05125, PRU_RS05555, PRU_RS05585, PRU_RS06500, PRU_RS07455, PRU_RS07835, PRU_RS08365, PRU_RS08445, PRU_RS08450, PRU_RS11175, PRU_RS14255 -> Mostly uncharacterized, incl. DNA alkylation repair enzyme, and Phosphate-selective porin O/P
PRU_RS03695, PRU_RS05125, PRU_RS05555, PRU_RS05585, PRU_RS06500, PRU_RS07455, PRU_RS07835, PRU_RS08365 -> Mixed, incl. DNA alkylation repair enzyme, and Phosphate-selective porin O/P
PRU_RS04145, PRU_RS04205, PRU_RS08330, PRU_RS13510, PRU_RS15065 -> Mixed, incl. Cyclic nucleotide-binding domain, and Thioredoxin-like
rpsO, rpmA, rplU, rpsP, rplS, rplL, rplJ, rplA, rplK, rplM, rpsI, rpsB -> Ribosome
PRU_RS00030, PRU_RS00035, PRU_RS00795, PRU_RS03550, PRU_RS04125, PRU_RS04380, PRU_RS04385, lptC, PRU_RS04395, PRU_RS04400, PRU_RS04405, PRU_RS08785, PRU_RS12320, PRU_RS14190 -> Mixed, incl. Lipid transporter activity, and CBS domain
PRU_RS00030, PRU_RS00035, PRU_RS03550, PRU_RS08785, PRU_RS14190 -> Mixed, incl. Peptidase family S41, and Sodium/solute symporter superfamily
PRU_RS04380, PRU_RS04385, lptC, PRU_RS04395, PRU_RS04400, PRU_RS04405 -> Mixed, incl. Lipid transporter activity, and CBS domain
rpsO, rpsP, rplM, rpsI, rpsB -> Small ribosomal subunit, and Structural constituent of ribosome
PRU_RS07485, nhaC, PRU_RS07495, PRU_RS07500, PRU_RS07505 -> Mixed, incl. Na+/H+ antiporter family, and Outer membrane protein beta-barrel domain 2
PRU_RS01265, PRU_RS02405, tamL, porD, PRU_RS05090, PRU_RS06385, porE, PRU_RS07010, PRU_RS07510, porQ, porX, porW, porT, sov, porN, porM, porL, porK, PRU_RS11210, PRU_RS11755, porG, PRU_RS11770, PRU_RS11775, PRU_RS11780, PRU_RS11785, porZ, porV, porU, PRU_RS15060 -> Mixed, incl. Membrane organization, and Peptidoglycan glycosyltransferase activity
PRU_RS02405, porD, porE, PRU_RS07510, porX, porW, porT, sov, porN, porM, porL, porK, PRU_RS11210, porV, porU, PRU_RS15060 -> Mostly uncharacterized, incl. Outer membrane protein beta-barrel domain 2, and Tetratricopeptide repeat
PRU_RS02405, porT, sov, porN, porM, porL, porK, PRU_RS11210, porV, porU -> Mixed, incl. Outer membrane protein beta-barrel domain 2, and Peptidoglycan glycosyltransferase activity
porN, porM, porL, porK, PRU_RS11210 -> Mixed, incl. Suppression of phagosomal maturation, and Lipoprotein
PRU_RS11755, porG, PRU_RS11770, PRU_RS11775, PRU_RS11785 -> Membrane organization
PRU_RS13115, PRU_RS13120, PRU_RS13125, PRU_RS13130, PRU_RS13135 -> Mixed, incl. Carbohydrate-binding-like fold, and Acid-thiol ligase activity
PRU_RS00415, PRU_RS00420, PRU_RS02305, PRU_RS02310, PRU_RS02315, PRU_RS02320, PRU_RS02325, PRU_RS05320, PRU_RS15235, prmA, PRU_RS08070, lptE, PRU_RS08085, PRU_RS08090, rlmN, PRU_RS15690, PRU_RS08105, PRU_RS09170, PRU_RS10930, PRU_RS10935, PRU_RS10940, PRU_RS10945, PRU_RS10950, PRU_RS14330, PRU_RS14770 -> Mostly uncharacterized, incl. Regulation of carbohydrate metabolic process, and Mtb iron assimilation by chelation
PRU_RS00415, PRU_RS00420, PRU_RS05320, PRU_RS15235, prmA, PRU_RS08070, lptE, PRU_RS08085, PRU_RS08090, rlmN, PRU_RS15690, PRU_RS08105, PRU_RS09170, PRU_RS10930, PRU_RS10935, PRU_RS10940, PRU_RS10945, PRU_RS10950, PRU_RS14330, PRU_RS14770 -> Mixed, incl. Regulation of carbohydrate metabolic process, and Mtb iron assimilation by chelation
PRU_RS00415, PRU_RS00420, PRU_RS05320, PRU_RS15235, prmA, PRU_RS09170, PRU_RS10930, PRU_RS10935, PRU_RS10940, PRU_RS10945, PRU_RS10950, PRU_RS14330, PRU_RS14770 -> Mixed, incl. Regulation of carbohydrate metabolic process, and Mtb iron assimilation by chelation
PRU_RS10930, PRU_RS10935, PRU_RS10940, PRU_RS10945, PRU_RS10950 -> Regulation of carbohydrate metabolic process, and Mtb iron assimilation by chelation
PRU_RS08070, lptE, PRU_RS08085, PRU_RS08090, rlmN -> Mixed, incl. Pyridoxine metabolic process, and rRNA (adenine) methyltransferase activity
PRU_RS02305, PRU_RS02310, PRU_RS02315, PRU_RS02320, PRU_RS02325 -> Mixed, incl. Protein of unknown function DUF4421, and Protein of unknown function (DUF1460)
PRU_RS14940, PRU_RS14945, msbA, miaB, dgt -> Lipoteichoic acid synthase-like, and TRAM domain
PRU_RS01155, PRU_RS01160, prfC, PRU_RS01180, PRU_RS01185 -> Mixed, incl. CBS domain, and Translation release factor activity, codon specific
PRU_RS01480, PRU_RS01490, PRU_RS01495, tamL, PRU_RS01505, PRU_RS01510, PRU_RS01515 -> Mixed, incl. DDH domain, and Bacterial surface antigen (D15)
PRU_RS09295, PRU_RS09300, PRU_RS09305, PRU_RS09310, PRU_RS09315, PRU_RS09320, PRU_RS09325, PRU_RS09330, PRU_RS09345, PRU_RS09350, PRU_RS09360, PRU_RS09365, PRU_RS09370, PRU_RS09375 -> Mostly uncharacterized, incl. Cell motility, and N-6 DNA Methylase
PRU_RS09310, PRU_RS09315, PRU_RS09320, PRU_RS09325, PRU_RS09330 -> Mixed, incl. Family of unknown function DUF5686, and CDP-alcohol phosphatidyltransferase
PRU_RS09345, PRU_RS09350, PRU_RS09360, PRU_RS09365, PRU_RS09370, PRU_RS09375 -> Mixed, incl. Cell motility, and N-6 DNA Methylase
luxS, mtnN, PRU_RS00630, PRU_RS00635, PRU_RS00640, PRU_RS00645 -> Mixed, incl. Carbon-sulfur lyase activity, and Nucleoside catabolic process
tilS, PRU_RS04605, PRU_RS04610, PRU_RS04615, PRU_RS04620 -> Mixed, incl. PP-loop family, and 3-5 exonuclease
PRU_RS02970, PRU_RS02975, PRU_RS02980, PRU_RS02985, ruvX, def, PRU_RS03000 -> Mixed, incl. RNA 5-end processing, and Tetratricopeptide repeat 1
PRU_RS01200, coaE, PRU_RS01210, nusB, pth, PRU_RS01235, PRU_RS01240, PRU_RS01245, rlmH, PRU_RS03710, PRU_RS05080, PRU_RS09490, PRU_RS09890, PRU_RS15395, PRU_RS10280, PRU_1991, PRU_RS10285, PRU_RS10290 -> Mixed, incl. rRNA methylation, and Integral component of plasma membrane
PRU_RS01200, PRU_RS01210, nusB, pth, PRU_RS01235, PRU_RS01240, PRU_RS01245 -> Mixed, incl. Cellular response to heat, and Transcription antitermination
rlmH, PRU_RS03710, PRU_RS05080, PRU_RS09490, PRU_RS09890 -> Mixed, incl. Response to bacterium, and Glycosyl hydrolases family 25
PRU_RS09585, PRU_RS09590, PRU_RS09595, PRU_RS09600, PRU_RS09605, PRU_RS09610, PRU_RS09620, PRU_RS09625, PRU_RS16510, PRU_RS09640, PRU_RS09650, PRU_RS09655, PRU_RS09660 -> Mostly uncharacterized, incl. Alanine transport, and RNA 3-end processing
PRU_RS09585, PRU_RS09590, PRU_RS09595, PRU_RS09600, PRU_RS09605 -> Mixed, incl. RNA 3-end processing, and Outer membrane protein beta-barrel domain
PRU_RS09625, PRU_RS16510, PRU_RS09640, PRU_RS09650, PRU_RS09655, PRU_RS09660 -> Mixed, incl. SPOR domain, and Alpha-glucosidase, N-terminal
PRU_RS01015, PRU_RS01020, PRU_RS01025, PRU_RS01030, PRU_RS01035, PRU_RS02750, PRU_RS04355, PRU_RS06865, PRU_RS06995, PRU_RS07240, PRU_RS07360, PRU_RS07620, PRU_RS08320, PRU_RS10310, priA, PRU_RS11185, PRU_RS11215, PRU_RS11220, PRU_RS11225, PRU_RS11230, PRU_RS12470, PRU_RS12475, PRU_RS13370, PRU_RS13375, PRU_RS13940, PRU_RS14060, PRU_RS14065 -> Mixed, incl. Virulence-associated protein E, and Outer membrane protein beta-barrel domain
PRU_RS02750, PRU_RS04355, PRU_RS06865, PRU_RS06995, PRU_RS07240, PRU_RS07360, PRU_RS07620, PRU_RS08320, PRU_RS10310, priA, PRU_RS11185, PRU_RS11215, PRU_RS11220, PRU_RS11225, PRU_RS11230, PRU_RS12470, PRU_RS12475, PRU_RS13370, PRU_RS13375, PRU_RS13940, PRU_RS14060, PRU_RS14065 -> Mixed, incl. Virulence-associated protein E, and Outer membrane protein beta-barrel domain
PRU_RS02750, PRU_RS04355, PRU_RS06865, PRU_RS06995, PRU_RS07240, PRU_RS07360, PRU_RS07620, PRU_RS08320, PRU_RS10310, PRU_RS12470, PRU_RS12475, PRU_RS13370, PRU_RS13375, PRU_RS13940, PRU_RS14060, PRU_RS14065 -> Mixed, incl. Virulence-associated protein E, and Archaeal primase DnaG/twinkle-like, TOPRIM domain
PRU_RS06865, PRU_RS06995, PRU_RS07360, PRU_RS07620, PRU_RS08320, PRU_RS10310, PRU_RS13370, PRU_RS13375, PRU_RS13940, PRU_RS14060, PRU_RS14065 -> Mixed, incl. Virulence-associated protein E, and HSP20-like chaperone
